Organism: Aphelocoma coerulescens. Proteins placed by automatic annotation (unreviewed entries).

Sub-pathway: hypotaurine from L-cysteine
Step 1 of 2: cysteine dioxygenase (EC 1.13.11.20). Genes: Cdo1 (APHCOE_R08880, A0A7K7CP52)
  L-cysteine + O2 = 3-sulfino-L-alanine + H(+) [RHEA:20441]

Pathway: taurine biosynthesis (organosulfur biosynthesis) in Aphelocoma coerulescens.
